Organism: Rattus norvegicus (translated from human by orthology)
Evidence: text mining, prediction, high-throughput screens or automatic expansion of pathway diagrams; not curated as such by hand

Text-mined or predicted regulation:
1. Arnt induces transcription of [this gene product] [GEREDB; PMID 15664428, 19251700]
2. [this gene product] ([this gene product]) induces transcription of [this gene product] [ExTRI; PMID 11742002]
3. Transcription factors without a cited paper, each regulates transcription of [this gene product]: A0A8I5ZMQ8 [ENCODE-distal, PAZAR, ReMap, DoRothEA confidence B]; A6HJ62, Esr2, Zbtb7a [HOCOMOCO, ReMap, DoRothEA confidence C]; A6HL66, A6HRJ3, A6HTZ6, A6I0N3, A6IHA5, A6JCE7, Ascl1, Bcl11a, Bhlhe40, Clock, Ebf1, Fli1, Kdm5b, Maf, Mbd2, Nr2f1, Pax5, Srebf2, Tcf3, Terf1, Tfap2a, Zeb1, Zkscan1 [ReMap, DoRothEA confidence D]; A6KC47 [JASPAR, PAZAR, DoRothEA confidence C]; Bcl6, Hsf1 [HOCOMOCO, JASPAR, ReMap, DoRothEA confidence C]; Egr1, Zfp263 [PAZAR, ReMap, DoRothEA confidence B]; Ep300, Nrf1 [ENCODE-distal]; Esr1, Ets1, Foxa1, Foxp1, Gata3, Hnf4a, Mitf, Spi1, Tfap2c [PAZAR, DoRothEA confidence D]

Target: Ahrr
Identifier: Q75NT5
Protein name: Aryl hydrocarbon receptor repressor